AMP biosynthesis via de novo pathway in Halorientalis pallida

Class: Purine metabolism. Proteins placed by automatic annotation (unreviewed entries).

Sub-pathway: AMP from IMP
Step 1 of 2: adenylosuccinate synthase (EC 6.3.4.4). Genes: purA (EAF64_11490, A0A498L2D1)
  IMP + L-aspartate + GTP = N(6)-(1,2-dicarboxyethyl)-AMP + GDP + phosphate + 2 H(+) [RHEA:15753]
Step 2 of 2: adenylosuccinate lyase (EC 4.3.2.2). Genes: EAF64_12220 (A0A498KV54)
  (2S)-2-[5-amino-1-(5-phospho-beta-D-ribosyl)imidazole-4-carboxamido]succinate = 5-amino-1-(5-phospho-beta-D-ribosyl)imidazole-4-carboxamide + fumarate [RHEA:23920]
  N(6)-(1,2-dicarboxyethyl)-AMP = fumarate + AMP [RHEA:16853]
